External stimuli response > pathogen > defense mechanisms > systemic acquired resistance (SAR)
Oryza sativa Japonica Group, MapMan bin assignment (MapMan store resource 541)

Identifier: 26.9.3.1
Parent bin: External stimuli response > pathogen > defense mechanisms
Child terms with annotated genes: External stimuli response > pathogen > defense mechanisms > systemic acquired resistance (SAR) > regulatory protein (NPR1) (1); External stimuli response > pathogen > defense mechanisms > systemic acquired resistance (SAR) > NPR1-interactive transcription factor (TGA) (5); External stimuli response > pathogen > defense mechanisms > systemic acquired resistance (SAR) > regulatory protein (CBP60/SARD) (20); External stimuli response > pathogen > defense mechanisms > systemic acquired resistance (SAR) > pipecolic acid metabolism (5)

External stimuli response > pathogen > defense mechanisms > systemic acquired resistance (SAR) > regulatory protein (NPR1) (1):
- LOC4327315 (BTB/POZ domain and ankyrin repeat-containing protein NPR1-like)

External stimuli response > pathogen > defense mechanisms > systemic acquired resistance (SAR) > NPR1-interactive transcription factor (TGA) (5):
LOC4326907, LOC4340708, LOC4344349, LOC9266109, TGA2.2

External stimuli response > pathogen > defense mechanisms > systemic acquired resistance (SAR) > regulatory protein (CBP60/SARD) (20):
LOC107276160, LOC107276475, LOC107276832, LOC4325688, LOC4328487, LOC4329687, LOC4332576, LOC4333192, LOC4334299, LOC4335948, LOC4346682, LOC4351072, LOC4351074, LOC4351085, LOC4352457, LOC4352495, LOC4352496, LOC4352498, LOC9272722, LOC_Os03g60890

External stimuli response > pathogen > defense mechanisms > systemic acquired resistance (SAR) > pipecolic acid metabolism (5):
LOC4327296, LOC4349222, LOC4352447, LOC107276062, LOC107275877
